L-arginine biosynthesis in Sunxiuqinia dokdonensis

Class: Amino-acid biosynthesis. Proteins placed by automatic annotation (unreviewed entries).

Sub-pathway: N(2)-acetyl-L-ornithine from L-glutamate
Step 2 of 4: acetylglutamate kinase (EC 2.7.2.8). Genes: argB (NC99_06570, A0A0L8VDT1)
  N-acetyl-L-glutamate + ATP = N-acetyl-L-glutamyl 5-phosphate + ADP [RHEA:14629]
Step 3 of 4: N-acetyl-gamma-glutamyl-phosphate reductase (EC 1.2.1.38). Genes: argC (NC99_06630, A0A0L8VDI4)
  N-acetyl-L-glutamate 5-semialdehyde + phosphate + NADP(+) = N-acetyl-L-glutamyl 5-phosphate + NADPH + H(+) [RHEA:21588]

Sub-pathway: carbamoyl phosphate from bicarbonate
Step 1 of 1: carbamoyl-phosphate synthase (glutamine-hydrolyzing) (EC 6.3.5.5). Genes: carA (NC99_06670, A0A0L8VDU1)
  hydrogencarbonate + L-glutamine + 2 ATP + H2O = carbamoyl phosphate + L-glutamate + 2 ADP + phosphate + 2 H(+) [RHEA:18633]
  L-glutamine + H2O = L-glutamate + NH4(+) [RHEA:15889]

Sub-pathway: L-arginine from L-ornithine and carbamoyl phosphate
Step 3 of 3: argininosuccinate lyase (EC 4.3.2.1). Genes: argH (NC99_02370, A0A0L8VF24)
  2-(N(omega)-L-arginino)succinate = fumarate + L-arginine [RHEA:24020]

Not placed at a step:
Member: N-succinylornithine carbamoyltransferase (EC 2.1.3.11). Genes: argF' (NC99_06580, A0A0L8VDH9)
  N(2)-succinyl-L-ornithine + carbamoyl phosphate = N(2)-succinyl-L-citrulline + phosphate + H(+) [RHEA:25884]
Other members. Genes: NC99_06640 (A0A0L8VDG5), argR (NC99_06660, A0A0L8VEB8)
